Folate biosynthesis - Methylomonas denitrificans
KEGG pathway mdn00790
Organism: Methylomonas denitrificans (Prokaryotes > Bacteria > other Gammaproteobacteria > Methylomonas)
Projected from a reference pathway through KEGG orthologs, so not all of it need apply to this organism.
Class: Metabolism > Metabolism of cofactors and vitamins

[Tetrahydrofolate biosynthesis, GTP => THF (module M00126, complete in this genome)]
1) GTP => Formamidopyrimidine nucleoside triphosphate. GTP + H2O <=> Formamidopyrimidine nucleoside triphosphate (R00428, EC 3.5.4.16). Catalysed by GTP cyclohydrolase IA: JT25_016925.
2) Formamidopyrimidine nucleoside triphosphate => 2,5-Diaminopyrimidine nucleoside triphosphate. Formamidopyrimidine nucleoside triphosphate + H2O <=> 2,5-Diaminopyrimidine nucleoside triphosphate + Formate (R05046, EC 3.5.4.16). Catalysed by GTP cyclohydrolase IA: JT25_016925.
3) 2,5-Diaminopyrimidine nucleoside triphosphate <=> 2,5-Diamino-6-(5'-triphosphoryl-3',4'-trihydroxy-2'-oxopentyl)-amino-4-oxopyrimidine (R05048, EC 3.5.4.16). Catalysed by GTP cyclohydrolase IA: JT25_016925.
4) 2,5-Diamino-6-(5'-triphosphoryl-3',4'-trihydroxy-2'-oxopentyl)-amino-4-oxopyrimidine => 7,8-Dihydroneopterin 3'-triphosphate. 7,8-Dihydroneopterin 3'-triphosphate + H2O <=> 2,5-Diamino-6-(5'-triphosphoryl-3',4'-trihydroxy-2'-oxopentyl)-amino-4-oxopyrimidine (R04639, EC 3.5.4.16). Catalysed by GTP cyclohydrolase IA: JT25_016925.
5) 7,8-Dihydroneopterin 3'-triphosphate => Dihydroneopterin phosphate. Reaction R04638. No gene is listed for this step.
6) Dihydroneopterin phosphate => 7,8-Dihydroneopterin. Reaction R04621. No gene is listed for this step.
* Alternative to steps 5-6: 7,8-Dihydroneopterin 3'-triphosphate => 7,8-Dihydroneopterin. 7,8-Dihydroneopterin 3'-triphosphate + 3 H2O <=> 7,8-Dihydroneopterin + 3 Orthophosphate (R04620, EC 3.1.3.1). Catalysed by alkaline phosphatase: JT25_003590, JT25_016030; alkaline phosphatase D: JT25_006475, JT25_020355.
7) 7,8-Dihydroneopterin => 6-(Hydroxymethyl)-7,8-dihydropterin. 7,8-Dihydroneopterin <=> Glycolaldehyde + 6-(Hydroxymethyl)-7,8-dihydropterin (R03504, EC 4.1.2.25). Catalysed by 7,8-dihydroneopterin aldolase/epimerase/oxygenase: JT25_012975.
8) 6-(Hydroxymethyl)-7,8-dihydropterin => 6-Hydroxymethyl-7,8-dihydropterin diphosphate. ATP + 6-(Hydroxymethyl)-7,8-dihydropterin <=> AMP + 6-Hydroxymethyl-7,8-dihydropterin diphosphate (R03503, EC 2.7.6.3). Catalysed by 2-amino-4-hydroxy-6-hydroxymethyldihydropteridine diphosphokinase: JT25_009375, JT25_012970.
9) From the product of step 7: 6-(Hydroxymethyl)-7,8-dihydropterin => Dihydropteroate. 6-(Hydroxymethyl)-7,8-dihydropterin + 4-Aminobenzoate <=> Dihydropteroate + H2O (R03066, EC 2.5.1.15). Catalysed by dihydropteroate synthase: JT25_017510.
10) From the product of step 8: 6-Hydroxymethyl-7,8-dihydropterin diphosphate => Dihydropteroate. 6-Hydroxymethyl-7,8-dihydropterin diphosphate + 4-Aminobenzoate <=> Diphosphate + Dihydropteroate (R03067, EC 2.5.1.15). Catalysed by dihydropteroate synthase: JT25_017510.
11) Dihydropteroate => Dihydrofolate. ATP + Dihydropteroate + L-Glutamate <=> ADP + Orthophosphate + Dihydrofolate (R02237, EC 6.3.2.12, 6.3.2.17). Catalysed by dihydrofolate synthase / folylpolyglutamate synthase: JT25_020725.
12) Dihydrofolate <=> Tetrahydrofolate. Tetrahydrofolate + NAD+ <=> Dihydrofolate + NADH + H+ (R00936, EC 1.5.1.3). Catalysed by dihydrofolate reductase: JT25_010000. Alternatively: Tetrahydrofolate + NADP+ <=> Dihydrofolate + NADPH + H+ (R00939, EC 1.5.1.3). Catalysed by dihydrofolate reductase: JT25_010000.

[PreQ1 biosynthesis, GTP => 7-Aminomethyl-7-deazaguanine (module M00988, complete in this genome)]
1) GTP => Formamidopyrimidine nucleoside triphosphate. Reaction R00428 (JT25_016925), as in step 1 of module M00126.
2) Formamidopyrimidine nucleoside triphosphate => 2,5-Diaminopyrimidine nucleoside triphosphate. Reaction R05046 (JT25_016925), as in step 2 of module M00126.
3) 2,5-Diaminopyrimidine nucleoside triphosphate => 2,5-Diamino-6-(5'-triphosphoryl-3',4'-trihydroxy-2'-oxopentyl)-amino-4-oxopyrimidine. Reaction R05048 (JT25_016925), as in step 3 of module M00126.
4) 2,5-Diamino-6-(5'-triphosphoryl-3',4'-trihydroxy-2'-oxopentyl)-amino-4-oxopyrimidine => 7,8-Dihydroneopterin 3'-triphosphate. Reaction R04639 (JT25_016925), as in step 4 of module M00126.
5) 7,8-Dihydroneopterin 3'-triphosphate => 6-Carboxy-5,6,7,8-tetrahydropterin. 7,8-Dihydroneopterin 3'-triphosphate + H2O <=> 6-Carboxy-5,6,7,8-tetrahydropterin + Acetaldehyde + Triphosphate (R09959, EC 4.1.2.50). Catalysed by 6-pyruvoyltetrahydropterin/6-carboxytetrahydropterin synthase: JT25_000475, JT25_015580.
6) 6-Carboxy-5,6,7,8-tetrahydropterin => 7-Carboxy-7-carbaguanine. 6-Carboxy-5,6,7,8-tetrahydropterin <=> 7-Carboxy-7-carbaguanine + Ammonia (R10002, EC 4.3.99.3). Catalysed by 7-carboxy-7-deazaguanine synthase: JT25_014250.
7) 7-Carboxy-7-carbaguanine => 7-Cyano-7-carbaguanine. 2 ATP + Ammonia + 7-Carboxy-7-carbaguanine <=> 2 AMP + 2 Diphosphate + 7-Cyano-7-carbaguanine (R09978, EC 6.3.4.20). Catalysed by 7-cyano-7-deazaguanine synthase: JT25_008345, JT25_014255.
8) 7-Cyano-7-carbaguanine => 7-Aminomethyl-7-carbaguanine. 7-Aminomethyl-7-carbaguanine + 2 NADP+ <=> 7-Cyano-7-carbaguanine + 2 NADPH + 2 H+ (R07605, EC 1.7.1.13). Catalysed by 7-cyano-7-deazaguanine reductase: JT25_004395.

[Molybdenum cofactor biosynthesis, GTP => molybdenum cofactor (module M00880, complete in this genome)]
1) GTP => (8S)-3',8-Cyclo-7,8-dihydroguanosine 5'-triphosphate. GTP + S-Adenosyl-L-methionine + Reduced acceptor <=> (8S)-3',8-Cyclo-7,8-dihydroguanosine 5'-triphosphate + 5'-Deoxyadenosine + L-Methionine + Acceptor (R09394, EC 4.1.99.22). Catalysed by GTP 3',8-cyclase: JT25_007105.
2) (8S)-3',8-Cyclo-7,8-dihydroguanosine 5'-triphosphate => Precursor Z. (8S)-3',8-Cyclo-7,8-dihydroguanosine 5'-triphosphate + H2O <=> Precursor Z + Diphosphate (R11372, EC 4.6.1.17). Catalysed by cyclic pyranopterin monophosphate synthase: moaC (JT25_011765).
3) Precursor Z => Molybdopterin. Precursor Z + 2 Thiocarboxy-[sulfur-carrier protein] <=> Molybdopterin + 2 Sulfur-carrier protein (R09395, EC 2.8.1.12). Catalysed by molybdopterin synthase catalytic subunit: JT25_011755.
4) Molybdopterin => Adenylated molybdopterin. ATP + Molybdopterin <=> Diphosphate + Adenylated molybdopterin (R09726, EC 2.7.7.75). Catalysed by molybdopterin adenylyltransferase: JT25_007635.
5) Adenylated molybdopterin => Molybdoenzyme molybdenum cofactor. Adenylated molybdopterin + Molybdate <=> Molybdoenzyme molybdenum cofactor + AMP + H2O (R09735, EC 2.10.1.1). Catalysed by molybdopterin molybdotransferase: JT25_008495, JT25_022395.

[Further reactions]
* GTP => 2,5-Diamino-6-(5-phospho-D-ribosylamino)pyrimidin-4(3H)-one. GTP + 4 H2O <=> Formate + 2,5-Diamino-6-(5-phospho-D-ribosylamino)pyrimidin-4(3H)-one + 2 Orthophosphate (R00425, EC 3.5.4.25). Catalysed by GTP cyclohydrolase II: JT25_000460, JT25_010970; 3,4-dihydroxy 2-butanone 4-phosphate synthase / GTP cyclohydrolase II: JT25_000460, JT25_020790.
* 7,8-Dihydroneopterin 3'-triphosphate => 6-Pyruvoyltetrahydropterin. 7,8-Dihydroneopterin 3'-triphosphate <=> 6-Pyruvoyltetrahydropterin + Triphosphate (R04286, EC 4.2.3.12). Catalysed by 6-pyruvoyltetrahydropterin/6-carboxytetrahydropterin synthase: JT25_000475, JT25_015580.
* 7,8-Dihydroneopterin => 7,8-Dihydroxanthopterin. 7,8-Dihydroneopterin + Oxygen <=> 7,8-Dihydroxanthopterin + Formate + Glycolaldehyde (R11037, EC 1.13.11.81). Catalysed by 7,8-dihydroneopterin aldolase/epimerase/oxygenase: JT25_012975.
* 7,8-Dihydroneopterin <=> 7,8-Dihydromonapterin (R11073, EC 5.1.99.8). Catalysed by 7,8-dihydroneopterin aldolase/epimerase/oxygenase: JT25_012975.
* Dihydrofolate <=> Folate. Dihydrofolate + NAD+ <=> Folate + NADH + H+ (R02235, EC 1.5.1.3). Catalysed by dihydrofolate reductase: JT25_010000.
* Folate => Tetrahydrofolate. Tetrahydrofolate + 2 NAD+ <=> Folate + 2 NADH + 2 H+ (R00937, EC 1.5.1.3). Catalysed by dihydrofolate reductase: JT25_010000.
* Tetrahydrofolate <=> THF-L-glutamate. ATP + Tetrahydrofolate + L-Glutamate <=> ADP + Orthophosphate + THF-L-glutamate (R00942, EC 6.3.2.17). Catalysed by dihydrofolate synthase / folylpolyglutamate synthase: JT25_020725.
* Folate => Tetrahydrofolate. Tetrahydrofolate + 2 NADP+ <=> Folate + 2 NADPH + 2 H+ (R00940, EC 1.5.1.3). Catalysed by dihydrofolate reductase: JT25_010000.
* Dihydrofolate <=> Folate. Dihydrofolate + NADP+ <=> Folate + NADPH + H+ (R02236, EC 1.5.1.3). Catalysed by dihydrofolate reductase: JT25_010000.
* 4a-Hydroxytetrahydrobiopterin => Dihydrobiopterin. 4a-Hydroxytetrahydrobiopterin <=> Dihydrobiopterin + H2O (R04734, EC 4.2.1.96). Catalysed by 4a-hydroxytetrahydrobiopterin dehydratase: JT25_013510.
* 7,8-Dihydrobiopterin => Tetrahydrobiopterin. Tetrahydrobiopterin + NADP+ <=> 7,8-Dihydrobiopterin + NADPH + H+ (R11765, EC 1.5.1.3, 1.5.1.33). Catalysed by dihydrofolate reductase: JT25_010000; pteridine reductase: JT25_012965.
* Molybdoenzyme molybdenum cofactor => Guanylyl molybdenum cofactor. Molybdoenzyme molybdenum cofactor + GTP <=> Guanylyl molybdenum cofactor + Diphosphate (R11581, EC 2.7.7.77). Catalysed by molybdenum cofactor guanylyltransferase: JT25_004845.
* Molybdoenzyme molybdenum cofactor => Cytidylyl molybdenum cofactor. Molybdoenzyme molybdenum cofactor + CTP <=> Cytidylyl molybdenum cofactor + Diphosphate (R11582, EC 2.7.7.76). Catalysed by molybdenum cofactor cytidylyltransferase: JT25_022575.
* Chorismate => 4-Amino-4-deoxychorismate. Chorismate + L-Glutamine <=> 4-Amino-4-deoxychorismate + L-Glutamate (R01716, EC 2.6.1.85). Catalysed by para-aminobenzoate synthetase component I: pabB (JT25_019370).
* 4-Amino-4-deoxychorismate => 4-Aminobenzoate. 4-Amino-4-deoxychorismate <=> 4-Aminobenzoate + Pyruvate (R05553, EC 4.1.3.38). Catalysed by 4-amino-4-deoxychorismate lyase: JT25_015395.
* Biopterin => Tetrahydrobiopterin. Tetrahydrobiopterin + 2 NADP+ <=> Biopterin + 2 NADPH + 2 H+ (R01812, EC 1.5.1.33). Catalysed by pteridine reductase: JT25_012965.
* 5,6,7,8-Tetrahydromethanopterin => Tetrahydrosarcinapterin. ATP + 5,6,7,8-Tetrahydromethanopterin + L-Glutamate <=> ADP + Orthophosphate + Tetrahydrosarcinapterin (R09594, EC 6.3.2.33). Catalysed by tetrahydromethanopterin:alpha-L-glutamate ligase: JT25_019340.
* 7,8-Dihydromethanopterin => 5,6,7,8-Tetrahydromethanopterin. 5,6,7,8-Tetrahydromethanopterin + Acceptor <=> 7,8-Dihydromethanopterin + Reduced acceptor (R10802, EC 1.5.99.15). Catalysed by dihydromethanopterin reductase (acceptor): JT25_000420.
* 5-Phospho-alpha-D-ribose 1-diphosphate + 4-Hydroxybenzoate => 4-(beta-D-Ribofuranosyl)phenol 5'-phosphate. 5-Phospho-alpha-D-ribose 1-diphosphate + 4-Hydroxybenzoate <=> 4-(beta-D-Ribofuranosyl)phenol 5'-phosphate + CO2 + Diphosphate (R11102, EC 2.4.2.54). Catalysed by beta-ribofuranosylaminobenzene 5'-phosphate synthase: JT25_019570.
* Biopterin => 7,8-Dihydrobiopterin. 7,8-Dihydrobiopterin + NADP+ <=> Biopterin + NADPH + H+ (R12644, EC 1.5.1.33). Catalysed by pteridine reductase: JT25_012965.
* THF-polyglutamate <=> THF-polyglutamate. ATP + THF-polyglutamate(n) + L-Glutamate <=> ADP + Orthophosphate + THF-polyglutamate(n+1) (R04241, EC 6.3.2.17). Catalysed by dihydrofolate synthase / folylpolyglutamate synthase: JT25_020725.

[Other genes on the map]
* [EC:3.1.3.1]

[Modules complete in this genome]
* Tetrahydrofolate biosynthesis, GTP => THF (M00126)
* Molybdenum cofactor biosynthesis, GTP => molybdenum cofactor (M00880)
* PreQ1 biosynthesis, GTP => 7-Aminomethyl-7-deazaguanine (M00988)
